A KEGG organism pathway
Organism: Mangrovibacillus cuniculi (Prokaryotes > Bacteria > Bacilli > Mangrovibacillus)
Projected from a reference pathway through KEGG orthologs, so not all of it need apply to this organism.

## Reactions
  D-Glucose 1-phosphate <=> D-Glucose 6-phosphate (R08639, EC 5.4.2.2). Catalysed by phosphoglucomutase: G8O30_02170.
  1D-myo-Inositol 3-phosphate => myo-Inositol. 1D-myo-Inositol 3-phosphate + H2O <=> myo-Inositol + Orthophosphate (R01187, EC 3.1.3.25). Catalysed by myo-inositol-1(or 4)-monophosphatase: G8O30_04130.
  D-Glucose => D-Glucose 6-phosphate. ATP + D-Glucose <=> ADP + D-Glucose 6-phosphate (R00299, EC 2.7.1.2). Catalysed by glucokinase: G8O30_07805.

The pathway described above: Streptomycin biosynthesis - Mangrovibacillus cuniculi
KEGG pathway mcui00521
Class: Metabolism > Biosynthesis of other secondary metabolites

Streptomycin is an aminocyclitol-aminoglycoside antibiotic produced by Streptomyces griseus. Streptomycin consists of aminocyclitol (streptidine), 6-deoxyhexose (streptose), and N-methyl-L-glucosamine moieties, which are formed by independent biosynthetic pathways. All of the moieties are derived from D-glucose. The streptidine moiety is synthesized via myo-inositol, which is then oxidized at C-1 and transaminated to give scyllo-inosamine. After phosphorylation, the compound is transamidinated by arginine. The same procedure is repeated at the C-3 position. The streptose moiety is made from D-glucose via a dTDP-glucose pathway. The exact biosynthetic route for the N-methyl-L-glucosamine moiety is unknown, though the biosynthetic gene cluster have been proposed.
